External stimuli response > gravity > sensing and signalling
Trochodendron aralioides, MapMan bin assignment (PLAZA 5.0)

Identifier: 26.3.1
Parent bin: External stimuli response > gravity
Child terms with annotated genes: External stimuli response > gravity > sensing and signalling > ubiquitin protein ligase (SGR9) (1); External stimuli response > gravity > sensing and signalling > signalling protein factor (LAZY) (4); External stimuli response > gravity > sensing and signalling > regulatory protein factor (RLD) (2); External stimuli response > gravity > sensing and signalling > transcription factor (SHR) (3); External stimuli response > gravity > sensing and signalling > ubiquitin protein ligase (WAV3) (4); External stimuli response > gravity > sensing and signalling > signalling protein factor (ARG1) (5)

External stimuli response > gravity > sensing and signalling > ubiquitin protein ligase (SGR9) (1):
TAR623G1174

External stimuli response > gravity > sensing and signalling > signalling protein factor (LAZY) (4):
- TAR381G1732
- TAR624G0298
- TAR629G0254
- TAR636G2539

External stimuli response > gravity > sensing and signalling > regulatory protein factor (RLD) (2):
TAR381G0158, TAR625G1001

External stimuli response > gravity > sensing and signalling > transcription factor (SHR) (3):
- TAR625G0996
- TAR628G1399
- TAR381G1336

External stimuli response > gravity > sensing and signalling > ubiquitin protein ligase (WAV3) (4):
TAR376G0011 TAR381G1484 TAR381G1698 TAR628G1300

External stimuli response > gravity > sensing and signalling > signalling protein factor (ARG1) (5):
TAR374G1643, TAR374G1297, TAR371G1255, TAR371G0262, TAR622G0797
